Organism: Enterobacter genomosp. O. Proteins placed by automatic annotation (unreviewed entries).

Sub-pathway: D-glyceraldehyde 3-phosphate and glycerone phosphate from D-tagatose 6-phosphate
Step 2 of 2: tagatose-bisphosphate aldolase (EC 4.1.2.40). Genes: kbaY (AWI28_01530, A0A0X4EIE3)
  D-tagatofuranose 1,6-bisphosphate = D-glyceraldehyde 3-phosphate + dihydroxyacetone phosphate [RHEA:22948]

Not placed at a step:
Other members. Genes: kbaZ (AWI28_01565, A0A0X4EIE1)

Pathway: D-tagatose 6-phosphate degradation (carbohydrate metabolism) in Enterobacter genomosp. O.
